Polyketide sugar unit biosynthesis - Streptomyces laculatispora
KEGG pathway slai00523
Organism: Streptomyces laculatispora (Prokaryotes > Bacteria > Actinomycetota > Streptomyces)
Derived from the reference map by orthology, which does not show that the pathway is active here.
Class: Metabolism > Metabolism of terpenoids and polyketides

[dTDP-L-Rha biosynthesis, Glc-1P => dTDP-L-Rha (module M00793, complete in this genome)]
(1) D-Glucose 1-phosphate => dTDP-glucose. dTTP + D-Glucose 1-phosphate <=> Diphosphate + dTDP-glucose (R02328, EC 2.7.7.24). Catalysed by glucose-1-phosphate thymidylyltransferase: P8A22_08920, P8A22_09000, P8A22_26380.
(2) dTDP-glucose => dTDP-4-oxo-6-deoxy-D-glucose. dTDP-glucose <=> dTDP-4-oxo-6-deoxy-D-glucose + H2O (R06513, EC 4.2.1.46). Catalysed by dTDP-glucose 4,6-dehydratase: rfbB (P8A22_08995), rfbB (P8A22_26385).
(3) dTDP-4-oxo-6-deoxy-D-glucose <=> dTDP-4-dehydro-beta-L-rhamnose (R06514, EC 5.1.3.13). Catalysed by dTDP-4-dehydrorhamnose 3,5-epimerase: rfbC (P8A22_26395).
(4) dTDP-4-dehydro-beta-L-rhamnose => dTDP-L-rhamnose. dTDP-L-rhamnose + NADP+ <=> dTDP-4-dehydro-beta-L-rhamnose + NADPH + H+ (R02777, EC 1.1.1.133). Catalysed by dTDP-4-dehydrorhamnose reductase: rfbD (P8A22_26390).

[dTDP-D-forosamine biosynthesis (module M00802, partly present)]
(1) dTDP-4-oxo-6-deoxy-D-glucose => dTDP-3,4-dioxo-2,6-dideoxy-D-glucose. dTDP-4-oxo-6-deoxy-D-glucose <=> dTDP-3,4-dioxo-2,6-dideoxy-D-glucose + H2O (R05518, EC 4.2.1.159). Catalysed by dTDP-4-dehydro-6-deoxy-alpha-D-glucopyranose 2,3-dehydratase: P8A22_08980.
(2) dTDP-3,4-dioxo-2,6-dideoxy-D-glucose => dTDP-4-oxo-2,6-dideoxy-D-glucose. dTDP-3,4-dioxo-2,6-dideoxy-D-glucose + NADPH + H+ <=> dTDP-4-oxo-2,6-dideoxy-D-glucose + NADP+ (R05526, EC 1.1.1.384). Catalysed by dTDP-3,4-didehydro-2,6-dideoxy-alpha-D-glucose 3-reductase: P8A22_08975.
(3) dTDP-4-oxo-2,6-dideoxy-D-glucose => dTDP-4-oxo-2,3,6-trideoxy-D-glucose. dTDP-4-oxo-2,6-dideoxy-D-glucose + Reduced ferredoxin + H+ <=> dTDP-4-oxo-2,3,6-trideoxy-D-glucose + H2O + Oxidized ferredoxin (R08930, EC 4.2.1.164). Catalysed by dTDP-4-dehydro-2,6-dideoxy-D-glucose 3-dehydratase: rfbH (P8A22_08990).
(4) dTDP-4-oxo-2,3,6-trideoxy-D-glucose => dTDP-4-amino-2,3,4,6-tetradeoxy-D-glucose. Reaction R08931. No gene is listed for this step.
(5) dTDP-4-amino-2,3,4,6-tetradeoxy-D-glucose => dTDP-D-forosamine. Reaction R08932. No gene is listed for this step.

[Further reactions]
dTDP-3-methyl-4-oxo-2,6-dideoxy-D-glucose <=> dTDP-3-methyl-4-oxo-2,6-dideoxy-L-allose (R08934, EC 5.1.3.-). Catalysed by NDP-hexose 5-epimerase: P8A22_08930.
dTDP-6-deoxy-beta-L-talose <=> dTDP-L-rhamnose (R10279, EC 5.1.3.25). Catalysed by dTDP-L-rhamnose 4-epimerase: P8A22_20370.

[Compounds on the reference map, across all species]
D-Glucose 1-phosphate; dTDP-4-dehydro-beta-L-rhamnose; dTDP-glucose; dTDP-6-deoxy-beta-L-talose; dTDP-L-rhamnose; dTDP-4-amino-4,6-dideoxy-D-glucose; dTDP-D-glucuronate; dTDP-3,4-dioxo-2,6-dideoxy-D-glucose; dTDP-D-fucose; dTDP-4-dimethylamino-4,6-dideoxy-5-C-methyl-D-allose; dTDP-4-oxo-5-C-methyl-L-rhamnose; dTDP-4-amino-4,6-dideoxy-5-C-methyl-D-allose; dTDP-4-oxo-6-deoxy-D-glucose; dTDP-3-oxo-6-deoxy-D-glucose; dTDP-3-oxo-4,6-dideoxy-D-glucose; dTDP-3-amino-3,4,6-trideoxy-D-glucose; dTDP-D-desosamine; dTDP-6-deoxy-D-allose; dTDP-3-methyl-4-oxo-2,6-dideoxy-L-allose; dTDP-L-mycarose; Maltol; dTDP-L-megosamine; dTDP-L-olivose; dTDP-L-oleandrose; dTDP-4-oxo-2,6-dideoxy-D-glucose; dTDP-3-amino-3,6-dideoxy-D-glucose; dTDP-4-oxo-6-deoxy-D-allose; dTDP-4-oxo-2,6-dideoxy-L-mannose; dTDP-4-oxo-2,6-dideoxy-D-allose; dTDP-D-mycaminose; dTDP-3-amino-2,3,6-trideoxy-4-keto-D-glucose; dTDP-5-dimethyl-L-lyxose; dTDP-3-oxo-2,6-dideoxy-D-glucose; dTDP-2,6-dideoxy-D-kanosamine; dTDP-D-angolosamine; dTDP-4-oxo-2,3,6-trideoxy-D-glucose; dTDP-4-amino-2,3,4,6-tetradeoxy-D-glucose; dTDP-D-forosamine; dTDP-3-methyl-4-oxo-2,6-dideoxy-D-glucose; dTDP-3-amino-3,6-dideoxy-alpha-D-galactopyranose; dTDP-3-dimethylamino-3,6-dideoxy-alpha-D-galactopyranose; dTDP-3-dehydro-6-deoxy-alpha-D-galactopyranose; dTDP-3-acetamido-3,6-dideoxy-alpha-D-galactopyranose; dTDP-alpha-D-fucofuranose; dTDP-3-O-methyl-4-oxo-2,6-dideoxy-L-mannose; dTDP-3-N,N-dimethylamino-2,3,6-trideoxy-4-keto-D-glucose; dTDP-3-N,N-dimethylamino-4-oxo-2,3,6-trideoxy-L-allose; dTDP-4-hydroxyamino-4,6-dideoxy-alpha-D-glucose; dTDP-4-deoxy-4-thio-alpha-D-digitoxose; dTDP-3-O-methyl-beta-L-rhamnose; dTDP-4-oxo-alpha-D-xylose; dTDP-4-oxo-2-deoxy-alpha-D-pentos-2-ene; dTDP-4-oxo-2-deoxy-beta-L-xylose; dTDP-4-amino-2,4-dideoxy-beta-L-xylose; dTDP-4-methylamino-2,4-dideoxy-beta-L-xylose; dTDP-4-ethylamino-3-O-methyl-2,4-dideoxy-L-threo-pentopyranose; dTDP-3-methyl-4-oxo-alpha-D-ribopyranose; dTDP-madurosamine

[Modules complete in this genome]
dTDP-L-Rha biosynthesis, Glc-1P => dTDP-L-Rha (M00793)

[Related pathways]
Novobiocin biosynthesis; Amino sugar and nucleotide sugar metabolism; Streptomycin biosynthesis; Biosynthesis of enediyne antibiotics
